A KEGG organism pathway
Organism: Brevundimonas vancanneytii (Prokaryotes > Bacteria > Alphaproteobacteria > Brevundimonas)
Derived from the reference map by orthology, which does not show that the pathway is active here.

## Reactions
UDP-N-acetyl-alpha-D-glucosamine => UDP-N-acetyl-3-(1-carboxyvinyl)-D-glucosamine. Phosphoenolpyruvate + UDP-N-acetyl-alpha-D-glucosamine <=> UDP-N-acetyl-3-(1-carboxyvinyl)-D-glucosamine + Orthophosphate (R00660, EC 2.5.1.7). Catalysed by UDP-N-acetylglucosamine 1-carboxyvinyltransferase: murA (NCTC9239_02154).
UDP-N-acetylmuramate => UDP-N-acetylmuramoyl-L-alanine. ATP + UDP-N-acetylmuramate + L-Alanine <=> ADP + Orthophosphate + UDP-N-acetylmuramoyl-L-alanine (R03193, EC 6.3.2.8). Catalysed by UDP-N-acetylmuramate--alanine ligase: mpl (NCTC9239_00368).
UDP-N-acetylmuramoyl-L-alanine => UDP-N-acetylmuramoyl-L-alanyl-D-glutamate. ATP + UDP-N-acetylmuramoyl-L-alanine + D-Glutamate <=> ADP + Orthophosphate + UDP-N-acetylmuramoyl-L-alanyl-D-glutamate (R02783, EC 6.3.2.9). Catalysed by UDP-N-acetylmuramoylalanine--D-glutamate ligase: murD (NCTC9239_00713).
UDP-N-acetylmuramoyl-L-alanyl-gamma-D-glutamyl-L-lysine + D-Alanyl-D-alanine => UDPMurNAc(oyl-L-Ala-D-gamma-Glu-L-Lys-D-Ala-D-Ala). ATP + UDP-N-acetylmuramoyl-L-alanyl-gamma-D-glutamyl-L-lysine + D-Alanyl-D-alanine <=> ADP + Orthophosphate + UDPMurNAc(oyl-L-Ala-D-gamma-Glu-L-Lys-D-Ala-D-Ala) (R04573, EC 6.3.2.10). Catalysed by UDP-N-acetylmuramoyl-tripeptide--D-alanyl-D-alanine ligase: murF (NCTC9239_00711).
UDPMurNAc(oyl-L-Ala-D-gamma-Glu-L-Lys-D-Ala-D-Ala) + di-trans,poly-cis-Undecaprenyl phosphate => MurAc(oyl-L-Ala-D-gamma-Glu-L-Lys-D-Ala-D-Ala)-diphospho-undecaprenol. UDPMurNAc(oyl-L-Ala-D-gamma-Glu-L-Lys-D-Ala-D-Ala) + di-trans,poly-cis-Undecaprenyl phosphate <=> UMP + MurAc(oyl-L-Ala-D-gamma-Glu-L-Lys-D-Ala-D-Ala)-diphospho-undecaprenol (R05629, EC 2.7.8.13). Catalysed by phospho-N-acetylmuramoyl-pentapeptide-transferase: mraY (NCTC9239_00712).
MurAc(oyl-L-Ala-D-gamma-Glu-L-Lys-D-Ala-D-Ala)-diphospho-undecaprenol => Undecaprenyl-diphospho-N-acetylmuramoyl-(N-acetylglucosamine)-L-alanyl-gamma-D-glutamyl-L-lysyl-D-alanyl-D-alanine. MurAc(oyl-L-Ala-D-gamma-Glu-L-Lys-D-Ala-D-Ala)-diphospho-undecaprenol + UDP-N-acetyl-alpha-D-glucosamine <=> Undecaprenyl-diphospho-N-acetylmuramoyl-(N-acetylglucosamine)-L-alanyl-gamma-D-glutamyl-L-lysyl-D-alanyl-D-alanine + UDP (R05662, EC 2.4.1.227). Catalysed by UDP-N-acetylglucosamine--N-acetylmuramyl-(pentapeptide) pyrophosphoryl-undecaprenol N-acetylglucosamine transferase: murG (NCTC9239_00715).
UDP-N-acetylmuramoyl-L-alanyl-D-glutamate => UDP-N-acetylmuramoyl-L-alanyl-gamma-D-glutamyl-meso-2,6-diaminopimelate. ATP + UDP-N-acetylmuramoyl-L-alanyl-D-glutamate + meso-2,6-Diaminoheptanedioate <=> ADP + Orthophosphate + UDP-N-acetylmuramoyl-L-alanyl-gamma-D-glutamyl-meso-2,6-diaminopimelate (R02788, EC 6.3.2.13). Catalysed by UDP-N-acetylmuramoyl-L-alanyl-D-glutamate--2,6-diaminopimelate ligase: murE (NCTC9239_00710).
UDP-N-acetylmuramoyl-L-alanyl-gamma-D-glutamyl-meso-2,6-diaminopimelate + D-Alanyl-D-alanine => UDP-N-acetylmuramoyl-L-alanyl-D-glutamyl-6-carboxy-L-lysyl-D-alanyl-D-alanine. ATP + UDP-N-acetylmuramoyl-L-alanyl-gamma-D-glutamyl-meso-2,6-diaminopimelate + D-Alanyl-D-alanine <=> ADP + Orthophosphate + UDP-N-acetylmuramoyl-L-alanyl-D-glutamyl-6-carboxy-L-lysyl-D-alanyl-D-alanine (R04617, EC 6.3.2.10). Catalysed by UDP-N-acetylmuramoyl-tripeptide--D-alanyl-D-alanine ligase: murF.
UDP-N-acetylmuramoyl-L-alanyl-D-glutamyl-6-carboxy-L-lysyl-D-alanyl-D-alanine + di-trans,poly-cis-Undecaprenyl phosphate => Undecaprenyl-diphospho-N-acetylmuramoyl-L-alanyl-D-glutamyl-meso-2,6-diaminopimeloyl-D-alanyl-D-alanine. UDP-N-acetylmuramoyl-L-alanyl-D-glutamyl-6-carboxy-L-lysyl-D-alanyl-D-alanine + di-trans,poly-cis-Undecaprenyl phosphate <=> UMP + Undecaprenyl-diphospho-N-acetylmuramoyl-L-alanyl-D-glutamyl-meso-2,6-diaminopimeloyl-D-alanyl-D-alanine (R05630, EC 2.7.8.13). Catalysed by phospho-N-acetylmuramoyl-pentapeptide-transferase: mraY.
Undecaprenyl-diphospho-N-acetylmuramoyl-L-alanyl-D-glutamyl-meso-2,6-diaminopimeloyl-D-alanyl-D-alanine => Undecaprenyl-diphospho-N-acetylmuramoyl-(N-acetylglucosamine)-L-alanyl-D-glutamyl-meso-2,6-diaminopimeloyl-D-alanyl-D-alanine. Undecaprenyl-diphospho-N-acetylmuramoyl-L-alanyl-D-glutamyl-meso-2,6-diaminopimeloyl-D-alanyl-D-alanine + UDP-N-acetyl-alpha-D-glucosamine <=> Undecaprenyl-diphospho-N-acetylmuramoyl-(N-acetylglucosamine)-L-alanyl-D-glutamyl-meso-2,6-diaminopimeloyl-D-alanyl-D-alanine + UDP (R05032, EC 2.4.1.227). Catalysed by UDP-N-acetylglucosamine--N-acetylmuramyl-(pentapeptide) pyrophosphoryl-undecaprenol N-acetylglucosamine transferase: murG.
D-Alanine <=> D-Alanyl-D-alanine. ATP + 2 D-Alanine <=> ADP + Orthophosphate + D-Alanyl-D-alanine (R01150, EC 6.3.2.4). Catalysed by D-alanine-D-alanine ligase: ddl (NCTC9239_02425).
trans,trans-Farnesyl diphosphate => di-trans,poly-cis-Undecaprenyl diphosphate. trans,trans-Farnesyl diphosphate + 8 Isopentenyl diphosphate <=> di-trans,poly-cis-Undecaprenyl diphosphate + 8 Diphosphate (R06447, EC 2.5.1.31). Catalysed by undecaprenyl diphosphate synthase: uppS (NCTC9239_01878).
di-trans,poly-cis-Undecaprenyl diphosphate => di-trans,poly-cis-Undecaprenyl phosphate. di-trans,poly-cis-Undecaprenyl diphosphate + H2O <=> di-trans,poly-cis-Undecaprenyl phosphate + Orthophosphate (R05627, EC 3.6.1.27). Catalysed by undecaprenyl-diphosphatase: uppP (NCTC9239_02930).

## Other genes on the map
mrcA_2 (NCTC9239_02772): Penicillin-binding protein 1A [K03814; EC 2.4.99.28]
mrcA_1 (NCTC9239_01658): Penicillin-binding protein 1A [K05366; EC 2.4.99.28, 3.4.16.4]
pbpD (NCTC9239_03113): Penicillin-binding protein 4 precursor [K05366; EC 2.4.99.28, 3.4.16.4]
ftsW (NCTC9239_00714): Cell division protein FtsW [K03588; EC 2.4.99.28]
mrdB (NCTC9239_01811): Rod shape-determining protein RodA [K05837; EC 2.4.99.28]
ftsI (NCTC9239_01812): Peptidoglycan synthase FtsI precursor [K05515; EC 3.4.16.4]
penA (NCTC9239_00709): Penicillin-binding protein 2 [K03587; EC 3.4.16.4]
dacA (NCTC9239_02045): D-alanyl-D-alanine carboxypeptidase dacA precursor [K07258; EC 3.4.16.4]
NCTC9239_01619: D-alanyl-D-alanine carboxypeptidase [K07260; EC 3.4.17.14]

This pathway is Peptidoglycan biosynthesis - Brevundimonas vancanneytii.
KEGG pathway bvy00550
Class: Metabolism > Glycan biosynthesis and metabolism

Peptidoglycan is a macromolecule made of long aminosugar strands cross-linked by short peptides. It forms the cell wall in bacteria surrounding the cytoplasmic membrane. The glycan strands are typically comprised of repeating N-acetylglucosamine (GlcNAc) and N-acetylmuramic acid (MurNAc) disaccharides. Each MurNAc is linked to a peptide of three to five amino acid residues. Disaccharide subunits are first assembled on the cytoplasmic side of the bacterial membrane on a polyisoprenoid anchor (lipid I and II). Polymerization of disaccharide subunits by transglycosylases and cross-linking of glycan strands by transpeptidases occur on the other side of the membrane. Bacterial cell wall biosynthesis inhibitors form a major class of antibiotics.
